Type III secretion system in Pseudopedobacter saltans DSM 12145

Genome GCF_000190735.1 (Bacteroidota); 2 of 37 orthologous groups present.

- MltE, Lytic murein transglycosylase or regulatory protein (may contain LysM/invasin domain), includes type III secretion system proteins IagB/IpgF/YsaH (COG0741): PEDSA_RS17380 (WP_013634474.1, 252 aa)
- YopM, Type III secretion system effector YopM, contains leucine-rich repeats (COG4886): PEDSA_RS15430 (WP_013634093.1, 288 aa)
Not found in this genome: FlgN (COG3418), LcrH (COG6021), LcrQ (COG6030), SctA (COG6009), SctB (COG6010), SctD (COG6011), SctE (COG5613), SctF (COG6012), SctG (COG3126), SctI (COG6013), SctJ (COG4669), SctK (COG6014), SctL (COG1317), SctN (COG1157), SctO (COG6015), SctP (COG6016), SctQ (COG1886), SctR (COG4790), SctS (COG4794), SctT (COG4791), SctU (COG4792), SctV (COG4789), SctW (COG6017), SycN (COG6023), TyeA (COG6024), YlqH (COG2257), YopE (COG6025), YopH (COG5599), YopP (COG6026), YopR (COG6028), YopT (COG6029), YscB (COG6020), YscE (COG6019), YscG (COG6018), YscX (COG6022)
